Methylglyoxal degradation in Thiomicrospira cyclica ALM1

Class: Secondary metabolite metabolism. Proteins placed by automatic annotation (unreviewed entries).

Sub-pathway: (R)-lactate from methylglyoxal
Step 1 of 2: lactoylglutathione lyase (EC 4.4.1.5). Genes: Thicy_0442 (F6DBA8)
  (R)-S-lactoylglutathione = methylglyoxal + glutathione [RHEA:19069]
Step 2 of 2: hydroxyacylglutathione hydrolase (EC 3.1.2.6). Genes: gloB (Thicy_0687, F6DC73)
  an S-(2-hydroxyacyl)glutathione + H2O = a 2-hydroxy carboxylate + glutathione + H(+) [RHEA:21864]
